Organism: Quercus lobata. Proteins placed by automatic annotation (unreviewed entries).

Sub-pathway: protein N(6)-(lipoyl)lysine from octanoyl-[acyl-carrier-protein]
Step 2 of 2: lipoyl synthase (EC 2.8.1.8). Genes: LIP1P (A0A7N2LCX8), LIP1 (A0A7N2MB76)
  [[Fe-S] cluster scaffold protein carrying a second [4Fe-4S](2+) cluster] + N(6)-octanoyl-L-lysyl-[protein] + 2 oxidized [2Fe-2S]-[ferredoxin] + 2 S-adenosyl-L-methionine + 4 H(+) = [[Fe-S] cluster scaffold protein] + N(6)-[(R)-dihydrolipoyl]-L-lysyl-[protein] + 4 Fe(3+) + 2 hydrogen sulfide + 2 5'-deoxyadenosine + 2 L-methionine + 2 reduced [2Fe-2S]-[ferredoxin] [RHEA:16585]

Not placed at a step:
Other members. Genes: LOC115977521 (A0A7N2KLG2), QL02p010939 (A0A7N2KSQ5), QL04p005174 (A0A7N2LAX7)

Pathway: protein lipoylation via endogenous pathway (protein modification) in Quercus lobata.
